Organism: Physcomitrium patens
Source: MapMan bin assignment (MapMan store resource 542)

HRD1 E3 ligase complex (13):
pp3c19_13490v3.1, pp3c2_6600v3.1, pp3c19_15130v3.1, pp3c9_14880v3.1, pp3c1_27810v3.1, pp3c9_8340v3.1, pp3c1_30730v3.1, pp3c7_12130v3.1, pp3c16_2890v3.1, pp3c1_29770v3.1, pp3c9_14870v3.1, pp3c2_6810v3.1, pp3c22_10650v3.1

Substrate extraction (4):
pp3c2_660v3.1, pp3c7_140v3.1, pp3c9_3330v3.1, pp3c17_23050v3.1

Substrate processing (5):
pp3c6_24540v3.1, pp3c4_6120v3.1, pp3c15_20630v3.1, pp3c5_2520v3.1, pp3c13_21390v3.1

Delivery to (14):
pp3c10_17810v3.1, pp3c10_8490v3.1, pp3c12_13580v3.1, pp3c17_4800v3.1, pp3c18_16750v3.1, pp3c18_16820v3.1, pp3c21_190v3.1, pp3c21_210v3.1, pp3c3_18690v3.1, pp3c3_33560v3.1, pp3c4_20890v3.1, pp3c4_6720v3.1, pp3c4_6722v3.1, pp3c8_4020v3.1

MapMan bin: Protein homeostasis > ubiquitin-proteasome system > membrane-associated protein degradation > ER-associated protein degradation (ERAD)
Identifier: 19.2.4.2
Parent bin: Protein homeostasis > ubiquitin-proteasome system > membrane-associated protein degradation
Child terms with annotated genes: Protein homeostasis > ubiquitin-proteasome system > membrane-associated protein degradation > ER-associated protein degradation (ERAD) > HRD1 E3 ubiquitin ligase complex (13); Protein homeostasis > ubiquitin-proteasome system > membrane-associated protein degradation > ER-associated protein degradation (ERAD) > substrate extraction (4); Protein homeostasis > ubiquitin-proteasome system > membrane-associated protein degradation > ER-associated protein degradation (ERAD) > substrate processing (5); Protein homeostasis > ubiquitin-proteasome system > membrane-associated protein degradation > ER-associated protein degradation (ERAD) > delivery to proteasome (14)
